A KEGG organism pathway
Organism: Paracoccus aestuarii (Prokaryotes > Bacteria > Alphaproteobacteria > Paracoccus)
The steps and any description are KEGG's general ones. This genome's genes are matched to them by orthology.

[Genes]
- JHW48_04525: 16S ribosomal RNA [K01977]
- JHW48_12175: 16S ribosomal RNA [K01977]
- JHW48_15075: 16S ribosomal RNA [K01977]
- JHW48_04540: 23S ribosomal RNA [K01980]
- JHW48_12160: 23S ribosomal RNA [K01980]
- JHW48_15060: 23S ribosomal RNA [K01980]
- rrf (JHW48_04545): 5S ribosomal RNA [K01985]
- rrf (JHW48_12155): 5S ribosomal RNA [K01985]
- rrf (JHW48_15055): 5S ribosomal RNA [K01985]
- rpsA (JHW48_08015): 30S ribosomal protein S1 [K02945]
- rpsB (JHW48_11270): 30S ribosomal protein S2 [K02967]
- rpsC (JHW48_03515): 30S ribosomal protein S3 [K02982]
- rpsD (JHW48_05680): 30S ribosomal protein S4 [K02986]
- rpsE (JHW48_03570): 30S ribosomal protein S5 [K02988]
- rpsF (JHW48_02325): 30S ribosomal protein S6 [K02990]
- rpsG (JHW48_12850): 30S ribosomal protein S7 [K02992]
- rpsH (JHW48_03555): 30S ribosomal protein S8 [K02994]
- rpsI (JHW48_12180): 30S ribosomal protein S9 [K02996]
- rpsJ (JHW48_03480): 30S ribosomal protein S10 [K02946]
- rpsK (JHW48_03605): 30S ribosomal protein S11 [K02948]
- JHW48_12855: 30S ribosomal protein S12 [K02950]
- rpsM (JHW48_03600): 30S ribosomal protein S13 [K02952]
- rpsN (JHW48_03550): 30S ribosomal protein S14 [K02954]
- rpsO (JHW48_14240): 30S ribosomal protein S15 [K02956]
- rpsP (JHW48_12315): 30S ribosomal protein S16 [K02959]
- rpsQ (JHW48_03530): 30S ribosomal protein S17 [K02961]
- JHW48_02320: 30S ribosomal protein S18 [K02963]
- rpsS (JHW48_03505): 30S ribosomal protein S19 [K02965]
- rpsT (JHW48_15555): 30S ribosomal protein S20 [K02968]
- JHW48_13900: 30S ribosomal protein S21 [K02970]
- rplA (JHW48_12895): 50S ribosomal protein L1 [K02863]
- rplB (JHW48_03500): 50S ribosomal protein L2 [K02886]
- rplC (JHW48_03485): 50S ribosomal protein L3 [K02906]
- rplD (JHW48_03490): 50S ribosomal protein L4 [K02926]
- rplE (JHW48_03545): 50S ribosomal protein L5 [K02931]
- rplF (JHW48_03560): 50S ribosomal protein L6 [K02933]
- rplI (JHW48_02315): 50S ribosomal protein L9 [K02939]
- rplJ (JHW48_12890): 50S ribosomal protein L10 [K02864]
- rplK (JHW48_12900): 50S ribosomal protein L11 [K02867]
- rplL (JHW48_12885): 50S ribosomal protein L7/L12 [K02935]
- rplM (JHW48_12185): 50S ribosomal protein L13 [K02871]
- rplN (JHW48_03535): 50S ribosomal protein L14 [K02874]
- JHW48_03585: 50S ribosomal protein L15 [K02876]
- rplP (JHW48_03520): 50S ribosomal protein L16 [K02878]
- rplQ (JHW48_03615): 50S ribosomal protein L17 [K02879]
- rplR (JHW48_03565): 50S ribosomal protein L18 [K02881]
- rplS (JHW48_12330): 50S ribosomal protein L19 [K02884]
- rplT (JHW48_11690): 50S ribosomal protein L20 [K02887]
- rplU (JHW48_07440): 50S ribosomal protein L21 [K02888]
- rplV (JHW48_03510): 50S ribosomal protein L22 [K02890]
- JHW48_03495: 50S ribosomal protein L23 [K02892]
- JHW48_03540: 50S ribosomal protein L24 [K02895]
- JHW48_04420: 50S ribosomal protein L25/general stress protein Ctc [K02897]
- rpmA (JHW48_07445): 50S ribosomal protein L27 [K02899]
- rpmB (JHW48_03180): 50S ribosomal protein L28 [K02902]
- rpmC (JHW48_03525): 50S ribosomal protein L29 [K02904]
- rpmD (JHW48_03575): 50S ribosomal protein L30 [K02907]
- rpmE (JHW48_12335): 50S ribosomal protein L31 [K02909]
- rpmF (JHW48_02755): 50S ribosomal protein L32 [K02911]
- rpmG (JHW48_07885): 50S ribosomal protein L33 [K02913]
- rpmH (JHW48_03715): 50S ribosomal protein L34 [K02914]
- rpmI (JHW48_11695): 50S ribosomal protein L35 [K02916]
- ykgO (JHW48_14250): type B 50S ribosomal protein L36 [K02919]

This pathway is Ribosome - Paracoccus aestuarii.
KEGG pathway paex03010
Class: Genetic Information Processing > Translation
